Organism: Bradymonas sediminis. Proteins placed by automatic annotation (unreviewed entries).

Sub-pathway: acetoacetate and fumarate from L-phenylalanine
Step 4 of 6: homogentisate 1,2-dioxygenase (EC 1.13.11.5). Genes: hmgA (DN745_02490, A0A2Z4FHV4)
  homogentisate + O2 = 4-maleylacetoacetate + H(+) [RHEA:15449]

Pathway: L-phenylalanine degradation (amino-acid degradation) in Bradymonas sediminis.
